Organism: Alloscardovia omnicolens F0580. Proteins placed by automatic annotation (unreviewed entries).

Member: glucose-1-phosphate adenylyltransferase (EC 2.7.7.27). Genes: glgC (HMPREF9244_01419, U1QR59)
  alpha-D-glucose 1-phosphate + ATP + H(+) = ADP-alpha-D-glucose + diphosphate [RHEA:12120]
Member: starch synthase (EC 2.4.1.21). Genes: glgA (HMPREF9244_01417, U1SDG1)
  [(1->4)-alpha-D-glucosyl](n) + ADP-alpha-D-glucose = [(1->4)-alpha-D-glucosyl](n+1) + ADP + H(+) [RHEA:18189]
Other members. Genes: glgB (HMPREF9244_01420, U1R7I5)

Pathway: glycogen biosynthesis (glycan biosynthesis) in Alloscardovia omnicolens F0580.
